Thiamine diphosphate biosynthesis in Secundilactobacillus malefermentans

Class: Cofactor biosynthesis. Proteins placed by automatic annotation (unreviewed entries).

Sub-pathway: 4-methyl-5-(2-phosphoethyl)-thiazole from 5-(2-hydroxyethyl)-4-methylthiazole
Step 1 of 1: hydroxyethylthiazole kinase (EC 2.7.1.50). Genes: thiM (C5L31_001656, A0A4R5NPP3)
  5-(2-hydroxyethyl)-4-methylthiazole + ATP = 4-methyl-5-(2-phosphooxyethyl)-thiazole + ADP + H(+) [RHEA:24212]

Sub-pathway: thiamine phosphate from 4-amino-2-methyl-5-diphosphomethylpyrimidine and 4-methyl-5-(2-phosphoethyl)-thiazole
Step 1 of 1: thiamine phosphate synthase (EC 2.5.1.3). Genes: thiE (C5L31_001654, A0A4R5NPQ1)
  2-[(2R,5Z)-2-carboxy-4-methylthiazol-5(2H)-ylidene]ethyl phosphate + 4-amino-2-methyl-5-(diphosphooxymethyl)pyrimidine + 2 H(+) = thiamine phosphate + CO2 + diphosphate [RHEA:47844]
  2-(2-carboxy-4-methylthiazol-5-yl)ethyl phosphate + 4-amino-2-methyl-5-(diphosphooxymethyl)pyrimidine + 2 H(+) = thiamine phosphate + CO2 + diphosphate [RHEA:47848]
  4-methyl-5-(2-phosphooxyethyl)-thiazole + 4-amino-2-methyl-5-(diphosphooxymethyl)pyrimidine + H(+) = thiamine phosphate + diphosphate [RHEA:22328]

Not placed at a step:
Member: tRNA uracil 4-sulfurtransferase (EC 2.8.1.4). Genes: thiI (C5L31_000934, A0A4R5NIJ1)
  [ThiI sulfur-carrier protein]-S-sulfanyl-L-cysteine + a uridine in tRNA + 2 reduced [2Fe-2S]-[ferredoxin] + ATP + H(+) = [ThiI sulfur-carrier protein]-L-cysteine + a 4-thiouridine in tRNA + 2 oxidized [2Fe-2S]-[ferredoxin] + AMP + diphosphate [RHEA:24176]
  [ThiS sulfur-carrier protein]-C-terminal Gly-Gly-AMP + S-sulfanyl-L-cysteinyl-[cysteine desulfurase] + AH2 = [ThiS sulfur-carrier protein]-C-terminal-Gly-aminoethanethioate + L-cysteinyl-[cysteine desulfurase] + A + AMP + 2 H(+) [RHEA:43340]
Member: aminopyrimidine aminohydrolase (EC 3.5.99.2). Genes: C5L31_002085 (A0A4R5NIF5)
  4-amino-5-aminomethyl-2-methylpyrimidine + H2O = 4-amino-5-hydroxymethyl-2-methylpyrimidine + NH4(+) [RHEA:31799]
  thiamine + H2O = 5-(2-hydroxyethyl)-4-methylthiazole + 4-amino-5-hydroxymethyl-2-methylpyrimidine + H(+) [RHEA:17509]
